Polypeptide chain elongation in Halteria grandinella

Class: Protein biosynthesis. Proteins placed by automatic annotation (unreviewed entries).

Other members. Genes: FGO68_gene2702 (A0A8J8P4F8), FGO68_gene16406 (A0A8J8SUF7), FGO68_gene1703 (A0A8J8SYJ8)
